Methylamine degradation in Nocardioides daedukensis

Class: One-carbon metabolism. Proteins placed by automatic annotation (unreviewed entries).

Other members. Genes: BJ980_001254 (A0A7Y9UQ86)
